EMBL GEMs Burkholderia ubonensis MSMB22: Inorganic Ion Transport and Metabolism
Organism: Burkholderia ubonensis MSMB22
39 reactions and 42 genes.
The model file names no subsystems; reactions are grouped by the subsystem or pathway that their identifiers have in BiGG, VMH, KEGG or MetaCyc, so a group may be only a fragment of its pathway.

1. Arsenate reductase (ASR), EC 1.20.4.1
   Arsenate + 2 Reduced glutathione → Arsenite + Oxidized glutathione + H2O  (cytosol)
   Genes: WP_045565339.1

2. Chloride transport out via proton antiport (2:1) (periplasm) (CLt3_2pp)
   H+ [cytosol] + 2 Chloride [periplasm] → 2 Chloride [cytosol] + H+ [periplasm]
   Genes: WP_045566498.1 or WP_045567757.1

3. Cobalt (Co+2) transport out via proton antiport (periplasm) (COBALT2t3pp)
   Co2+ [cytosol] + H+ [periplasm] → H+ [cytosol] + Co2+ [periplasm]
   Genes: WP_045565523.1

4. Cuprous Oxidase (Cu+1) (CU1Opp), EC 1.16.3
   4 Cu+ + 4 H+ + O2 → 4 Cu2+ + 2 H2O  (periplasm)
   Genes: WP_045567304.1

5. Copper transport in via permease (no H+) (CU2tpp)
   Cu2+ [periplasm] → Cu2+ [cytosol]

6. Copper (Cu+2) ABC transporter (periplasm) (CU2abcpp), EC 3.6.3.4
   ATP [cytosol] + Cu2+ [cytosol] + H2O [cytosol] → ADP [cytosol] + H+ [cytosol] + Phosphate [cytosol] + Cu2+ [periplasm]
   Genes: WP_080340563.1

7. Glycosyl transferase (ENTERGLCT1)
   Enterochelin + UDPglucose → H+ + UDP + Enterobactin monoglycosylated  (cytosol)
   Genes: WP_045563852.1

8. Glycosyl transferase (ENTERGLCT2)
   UDPglucose + Enterobactin monoglycosylated → H+ + UDP + Salmochelin-S4  (cytosol)
   Genes: WP_045563852.1

9. FMNH2-dependent monooxygenase (FDMO), EC 1.14.14.5
   Reduced FMN + Isethionic acid + O2 → FMN + Glycolaldehyde + H+ + H2O + Sulfite  (cytosol)
   Genes: WP_045566172.1

10. FMNH2-dependent monooxygenase (methanesulfonate) (FDMO2), EC 1.14.14.5
   Reduced FMN + Methanesulfonate + O2 → Formaldehyde + FMN + H+ + H2O + Sulfite  (cytosol)
   Genes: WP_045566172.1

11. FMNH2-dependent monooxygenase (ethanesulfonate) (FDMO3)
   Ethanesulfonate + Reduced FMN + O2 → Acetaldehyde + FMN + H+ + H2O + Sulfite  (cytosol)
   Genes: WP_045566172.1

12. FMNH2-dependent monooxygenase (butanesulfonate) (FDMO4), EC 1.14.14.5
   Butanesulfonate + Reduced FMN + O2 → Butanal + FMN + H+ + H2O + Sulfite  (cytosol)
   Genes: WP_045566172.1

13. FMNH2-dependent monooxygenase (sulfoacetate) (FDMO6)
   Reduced FMN + O2 + Sulfoacetate → FMN + Glyoxylate + H+ + H2O + Sulfite  (cytosol)
   Genes: WP_045566172.1

14. Iron (II) transport via ABC system (periplasm) (FE2abcpp)
   ATP [cytosol] + H2O [cytosol] + Fe2+ [periplasm] → ADP [cytosol] + Fe2+ [cytosol] + H+ [cytosol] + Phosphate [cytosol]
   Genes: WP_010091844.1 or WP_042583059.1 or WP_045566051.1

15. Iron (II) transport in via proton symport (periplasm) (FE2t2pp)
   Fe2+ [periplasm] + H+ [periplasm] → Fe2+ [cytosol] + H+ [cytosol]
   Genes: WP_045565093.1

16. Enterochelin transport (secretion periplasm) (FEENTERtex)
   Enterochelin [periplasm] + H+ [periplasm] → H+ [cytosol] + Enterochelin [extracellular space]
   Genes: WP_029226592.1 or WP_045566037.1

17. Ferroxidase (FEROpp), EC 1.16.3.1
   4 Fe2+ + 4 H+ + O2 → 4 Fe3+ + 2 H2O  (periplasm)
   Genes: WP_045567304.1

18. Iron (III) transport via ABC system (periplasm to cytoplasm) (FE3abcpp), EC 3.6.3.30
   ATP [cytosol] + H2O [cytosol] + Fe3+ [periplasm] → ADP [cytosol] + Fe3+ [cytosol] + H+ [cytosol] + Phosphate [cytosol]
   Genes: WP_042583539.1 and WP_045564854.1 and WP_045566384.1

19. Magnesium (Mg+2) ABC transporter (ubtake, periplasm) (MG2uabcpp), EC 3.6.3.2
   ATP [cytosol] + H2O [cytosol] + Magnesium [periplasm] → ADP [cytosol] + H+ [cytosol] + Magnesium [cytosol] + Phosphate [cytosol]
   Genes: WP_010089673.1 or WP_080340659.1

20. Manganese (Mn+2) transport out via proton antiport (periplasm) (MN2t3pp)
   Mn2+ [cytosol] + H+ [periplasm] → H+ [cytosol] + Mn2+ [periplasm]
   Genes: WP_045565523.1

21. Molybdate transport via ABC system (periplasm) (MOBDabcpp), EC 3.6.3.29
   ATP [cytosol] + H2O [cytosol] + Molybdate [periplasm] → ADP [cytosol] + H+ [cytosol] + Molybdate [cytosol] + Phosphate [cytosol]
   Genes: (WP_042587363.1 and WP_080340559.1) or (WP_045566149.1 and WP_045566150.1 and WP_045566151.1 and WP_045567795.1)

22. Nitrious oxide transport (diffusion) (N2Otpp)
   Nitrous oxide [periplasm] ⇌ Nitrous oxide [cytosol]
   Genes: none (spontaneous)

23. Sodium transport out via proton antiport (cytoplasm to periplasm) (NAt3pp)
   Sodium [cytosol] + H+ [periplasm] → H+ [cytosol] + Sodium [periplasm]
   Genes: WP_010091652.1 or WP_045564856.1 or WP_052686507.1

24. Ammonia reversible transport (periplasm) (NH4tpp)
   Ammonium [periplasm] ⇌ Ammonium [cytosol]
   Genes: WP_045567126.1 (can also be spontaneous)

25. Nitrate transport in via nitrite antiport (periplasm) (NO3t7pp)
   Nitrite [cytosol] + Nitrate [periplasm] → Nitrate [cytosol] + Nitrite [periplasm]
   Genes: WP_045567488.1

26. NO transport (diffusion) (NOtpp)
   Nitric oxide [periplasm] ⇌ Nitric oxide [cytosol]
   Genes: none (spontaneous)

27. O2 transport via diffusion (periplasm) (O2tpp)
   O2 [periplasm] ⇌ O2 [cytosol]
   Genes: none (spontaneous)

28. Phosphate reversible transport via symport (periplasm) (PIt2rpp)
   H+ [periplasm] + Phosphate [periplasm] ⇌ H+ [cytosol] + Phosphate [cytosol]
   Genes: WP_042584189.1 or WP_045563995.1

29. Phosphate transport via ABC system (uptake, periplasm) (PIuabcpp), EC 3.6.3.27
   ATP [cytosol] + H2O [cytosol] + Phosphate [periplasm] → ADP [cytosol] + H+ [cytosol] + 2 Phosphate [cytosol]
   Genes: WP_029226592.1 and WP_042583609.1 and WP_042583611.1 and WP_045566334.1

30. Salmochelin S4 transport secretion periplasm (SALCHS4tex)
   H+ [periplasm] + Salmochelin-S4 [periplasm] → H+ [cytosol] + Salmochelin-S4 [extracellular space]

31. Sulfate transport via ABC system (periplasm) (SULabcpp), EC 3.6.3.25
   ATP [cytosol] + H2O [cytosol] + Sulfate [periplasm] → ADP [cytosol] + H+ [cytosol] + Phosphate [cytosol] + Sulfate [cytosol]
   Genes: WP_045566149.1 and WP_045566150.1 and WP_045566151.1 and WP_045567795.1

32. Thiosulfate transport via ABC system (periplasm) (TSULabcpp), EC 3.6.3.25
   ATP [cytosol] + H2O [cytosol] + Thiosulfate [periplasm] → ADP [cytosol] + H+ [cytosol] + Phosphate [cytosol] + Thiosulfate [cytosol]
   Genes: WP_045566149.1 and WP_045566150.1 and WP_045566151.1 and WP_045567795.1

33. Potassium ABC transporter (periplasm) (Kabcpp), EC 3.6.3.12
   ATP [cytosol] + H2O [cytosol] + Potassium [periplasm] → ADP [cytosol] + H+ [cytosol] + Potassium [cytosol] + Phosphate [cytosol]
   Genes: WP_042585944.1 and WP_045567404.1 and WP_071759604.1

34. Potassium transport out via proton antiport (periplasm) (Kt3pp)
   Potassium [cytosol] + H+ [periplasm] → H+ [cytosol] + Potassium [periplasm]
   Genes: WP_010091652.1 or WP_042586881.1 or WP_045564843.1 or WP_045564856.1 or WP_052686507.1

35. Potassium transport in via proton symport (periplasm) (Kt2pp)
   H+ [periplasm] + Potassium [periplasm] → H+ [cytosol] + Potassium [cytosol]
   Genes: WP_042584146.1 or WP_045565110.1

36. Nickle (Ni+2) transport out via proton antiport (periplasm) (NI2t3pp)
   Nickel [cytosol] + H+ [periplasm] → H+ [cytosol] + Nickel [periplasm]
   Genes: WP_045565523.1

37. Nickel transport via ABC system (uptake, periplasm) (NI2uabcpp), EC 3.6.3.24
   ATP [cytosol] + H2O [cytosol] + Nickel [periplasm] → ADP [cytosol] + H+ [cytosol] + Nickel [cytosol] + Phosphate [cytosol]
   Genes: WP_080340659.1

38. Zinc (Zn+2) transport out via proton antiport (periplasm) (ZN2t3pp)
   Zinc [cytosol] + H+ [periplasm] → H+ [cytosol] + Zinc [periplasm]
   Genes: WP_045565523.1

39. Zinc transport in via permease (no H+) (ZN2tpp)
   Zinc [periplasm] → Zinc [cytosol]

Genes: WP_045565339.1, WP_045566498.1, WP_045567757.1, WP_045565523.1, WP_045567304.1, WP_080340563.1, WP_045563852.1, WP_045566172.1, WP_010091844.1, WP_042583059.1, WP_045566051.1, WP_045565093.1, WP_042583539.1, WP_045564854.1, WP_045566384.1, WP_029226592.1, WP_045566037.1, WP_042585944.1, WP_045567404.1, WP_071759604.1, WP_042584146.1, WP_045565110.1, WP_010091652.1, WP_042586881.1, WP_045564843.1, WP_045564856.1, WP_052686507.1, WP_010089673.1, WP_080340659.1, WP_042587363.1, WP_080340559.1, WP_045566149.1, WP_045566150.1, WP_045566151.1, WP_045567795.1, WP_045567126.1, WP_045567488.1, WP_042584189.1, WP_045563995.1, WP_042583609.1, WP_042583611.1, WP_045566334.1